# Carbon fixation pathways in prokaryotes - Nonlabens marinus
KEGG pathway nmf00720
Organism: Nonlabens marinus (Prokaryotes > Bacteria > Bacteroidota > Nonlabens)
Derived from the reference map by orthology, which does not show that the pathway is active here.
Only part of this genome's gene assignments is listed here.
Class: Metabolism > Energy metabolism

Phosphate acetyltransferase-acetate kinase pathway, acetyl-CoA => acetate (module M00579, complete in this genome)
1) Acetyl-CoA <=> Acetyl phosphate. Acetyl-CoA + Orthophosphate <=> CoA + Acetyl phosphate (R00230, EC 2.3.1.8). Catalysed by phosphate acetyltransferase: NMS_1973.
2) Acetyl phosphate <=> Acetate. ATP + Acetate <=> ADP + Acetyl phosphate (R00315, EC 2.7.2.1). Catalysed by acetate kinase: NMS_1972.

Reductive citrate cycle (Arnon-Buchanan cycle) (module M00173, partly present)
1) Acetyl-CoA => Pyruvate. Reaction R01196 or R10866.
2) Pyruvate => Phosphoenolpyruvate. Reaction R00199 or R00206.
3) Phosphoenolpyruvate => Oxaloacetate. Orthophosphate + Oxaloacetate <=> H2O + Phosphoenolpyruvate + CO2 (R00345, EC 4.1.1.31). Catalysed by phosphoenolpyruvate carboxylase: NMS_2317.
4) Oxaloacetate => (S)-Malate. (S)-Malate + NAD+ <=> Oxaloacetate + NADH + H+ (R00342, EC 1.1.1.37). Catalysed by malate dehydrogenase: NMS_1524.
5) (S)-Malate <=> Fumarate. (S)-Malate <=> Fumarate + H2O (R01082, EC 4.2.1.2). Catalysed by fumarate hydratase, class II: NMS_2363.
6) Fumarate <=> Succinate. Quinone + Succinate <=> Hydroquinone + Fumarate (R02164, EC 1.3.5.1). Catalysed by succinate dehydrogenase flavoprotein subunit: NMS_0879; succinate dehydrogenase iron-sulfur subunit: NMS_0877; succinate dehydrogenase cytochrome b subunit: NMS_0880.
7) Succinate => Succinyl-CoA. ATP + Succinate + CoA <=> ADP + Orthophosphate + Succinyl-CoA (R00405, EC 6.2.1.5). Catalysed by succinyl-CoA synthetase alpha subunit: NMS_2242; succinyl-CoA synthetase beta subunit: NMS_2223.
8) Succinyl-CoA => 2-Oxoglutarate. Reaction R01197.
9) 2-Oxoglutarate => Isocitrate. Isocitrate + NADP+ <=> 2-Oxoglutarate + CO2 + NADPH + H+ (R00267, EC 1.1.1.42). Catalysed by isocitrate dehydrogenase: NMS_0049.
10) Isocitrate => cis-Aconitate. Isocitrate <=> cis-Aconitate + H2O (R01900, EC 4.2.1.3). Catalysed by aconitate hydratase A / 2-methylisocitrate dehydratase: NMS_0128.
11) cis-Aconitate => Citrate. Citrate <=> cis-Aconitate + H2O (R01325, EC 4.2.1.3). Catalysed by aconitate hydratase A / 2-methylisocitrate dehydratase: NMS_0128.
12) Citrate => (3S)-Citryl-CoA. Reaction R01322.
13) (3S)-Citryl-CoA => Oxaloacetate + Acetyl-CoA. Reaction R00354.

Further reactions
Acetyl-CoA => Malonyl-CoA. ATP + Acetyl-CoA + HCO3- <=> ADP + Orthophosphate + Malonyl-CoA (R00742, EC 6.4.1.2). Catalysed by acetyl-CoA carboxylase, biotin carboxylase subunit: NMS_0787; acetyl-CoA carboxylase carboxyl transferase subunit alpha: NMS_0105; acetyl-CoA carboxylase carboxyl transferase subunit beta: NMS_1301; acetyl-CoA carboxylase biotin carboxyl carrier protein: NMS_0789.
(S)-Methylmalonyl-CoA => (R)-Methylmalonyl-CoA. (R)-Methylmalonyl-CoA <=> (S)-Methylmalonyl-CoA (R02765, EC 5.1.99.1). Catalysed by methylmalonyl-CoA/ethylmalonyl-CoA epimerase: NMS_0806.
(R)-Methylmalonyl-CoA <=> Succinyl-CoA (R00833, EC 5.4.99.2). Catalysed by methylmalonyl-CoA mutase: NMS_2483.
Acetoacetyl-CoA => Acetyl-CoA. 2 Acetyl-CoA <=> CoA + Acetoacetyl-CoA (R00238, EC 2.3.1.9). Catalysed by acetyl-CoA C-acetyltransferase: NMS_2665.
10-Formyltetrahydrofolate => 5,10-Methenyltetrahydrofolate. 5,10-Methenyltetrahydrofolate + H2O <=> 10-Formyltetrahydrofolate + H+ (R01655, EC 3.5.4.9). Catalysed by methylenetetrahydrofolate dehydrogenase (NADP+) / methenyltetrahydrofolate cyclohydrolase: NMS_0166.
5,10-Methenyltetrahydrofolate => 5,10-Methylenetetrahydrofolate. 5,10-Methylenetetrahydrofolate + NADP+ <=> 5,10-Methenyltetrahydrofolate + NADPH (R01220, EC 1.5.1.5). Catalysed by methylenetetrahydrofolate dehydrogenase (NADP+) / methenyltetrahydrofolate cyclohydrolase: NMS_0166.
5,10-Methylenetetrahydrofolate => 5-Methyltetrahydrofolate. 5-Methyltetrahydrofolate + NAD+ <=> 5,10-Methylenetetrahydrofolate + NADH + H+ (R07168, EC 1.5.1.54). Catalysed by methylenetetrahydrofolate reductase (NADH): NMS_0387.
Acetate => Acetyl-CoA. ATP + Acetate + CoA <=> AMP + Diphosphate + Acetyl-CoA (R00235, EC 6.2.1.1). Catalysed by acetyl-CoA synthetase: NMS_2006.

Modules complete in this genome
Phosphate acetyltransferase-acetate kinase pathway, acetyl-CoA => acetate (M00579)
